RNA processing > pre-mRNA splicing > spliceosome-associated non-snRNP factor activities > splicing factor (RS31/40/41)
Acer truncatum, MapMan bin assignment (PLAZA 5.0)

Identifier: 16.2.6.3
Parent bin: RNA processing > pre-mRNA splicing > spliceosome-associated non-snRNP factor activities

Genes assigned to this bin (2):
- Atru.chr1.520
- Atru.chr5.719
